One subsystem of EMBL GEMs Rhodobacter sphaeroides 2 4 1 2 4 1 ATCC BAA 808, a genome-scale metabolic model of Rhodobacter sphaeroides 2 4 1 2 4 1 ATCC BAA 808: 21 reactions and 29 genes.
The model file names no subsystems; reactions are grouped by the subsystem or pathway that their identifiers have in BiGG, VMH, KEGG or MetaCyc, so a group may be only a fragment of its pathway.

- Ethanol + NADP+ <=> Acetaldehyde + H+ + NADPH in the cytosol. Alcohol dehydrogenase (ethanol, NADP) (EC 1.1.1.1, 1.1.1.184, 1.1.1.2), encoded by YP_354620.1.
- D-Glycerate 2-phosphate <=> H2O + Phosphoenolpyruvate in the cytosol. Enolase (EC 4.2.1.11), encoded by YP_352556.1.
- ADP + H+ + Phosphoenolpyruvate => ATP + Pyruvate in the cytosol. Pyruvate kinase (EC 2.7.1.40), encoded by YP_351814.1 or YP_351898.1 or YP_352524.1.
- Beta D glucose 6 phosphate <=> D-Fructose 6-phosphate in the cytosol. Glucose 6 phosphate isomerase (EC 5.3.1.9), encoded by YP_352791.1.
- ATP + D-Fructose 6-phosphate => ADP + D-Fructose 1,6-bisphosphate + H+ in the cytosol. Phosphofructokinase (EC 2.7.1.11), encoded by YP_352390.1.
- D-Fructose 1,6-bisphosphate <=> Dihydroxyacetone phosphate + Glyceraldehyde 3-phosphate in the cytosol. Fructose-bisphosphate aldolase (EC 4.1.2.13), encoded by YP_352548.1 or YP_354779.1.
- Dihydroxyacetone phosphate <=> Glyceraldehyde 3-phosphate in the cytosol. Triose-phosphate isomerase (EC 5.3.1.1), encoded by YP_351999.1 or YP_352549.1.
- Glyceraldehyde 3-phosphate + NAD+ + Phosphate <=> 3-Phospho-D-glyceroyl phosphate + H+ + NADH in the cytosol. Glyceraldehyde-3-phosphate dehydrogenase (EC 1.2.1.59), encoded by YP_353020.1.
- 3-Phospho-D-glycerate + ATP <=> 3-Phospho-D-glyceroyl phosphate + ADP in the cytosol. Phosphoglycerate kinase (EC 2.7.2.3), encoded by YP_352549.1.
- D-Fructose 1,6-bisphosphate + H2O => D-Fructose 6-phosphate + Phosphate in the cytosol. Fructose-bisphosphatase (EC 3.1.3.11), encoded by YP_353479.1 or YP_353726.1 or YP_354366.1.
- D-Glucose 6-phosphate <=> D-Fructose 6-phosphate in the cytosol. Glucose-6-phosphate isomerase (EC 5.3.1.9), encoded by YP_352791.1.
- NAD+ + Dihydrolipolprotein => H+ + NADH + Lipoylprotein in the cytosol. Glycine-cleavage complex (EC 1.8.1.4), encoded by YP_354142.1.
- ATP + D-Glucose => ADP + D-Glucose 6-phosphate + H+ in the cytosol. Hexokinase (D-glucose:ATP) (EC 2.7.1.2), encoded by YP_351483.1 or YP_352937.1 or YP_354075.1 or YP_354266.1.
- GTP + Oxaloacetate => CO2 + GDP + Phosphoenolpyruvate in the cytosol. PEPCK re (EC 4.1.1.32), encoded by YP_351729.1.
- D-Glycerate 2-phosphate <=> 3-Phospho-D-glycerate in the cytosol. Phosphoglycerate mutase (EC 5.4.2.12), encoded by YP_354017.1 or YP_354162.1.
- Glycogen => Branching glycogen in the cytosol. 1,4-alpha-glucan branching enzyme (glycogen -> bglycogen) (EC 2.4.1.18), encoded by YP_352509.1.
- Branching glycogen + Phosphate => D-Glucose 1-phosphate in the cytosol. Glycogen phosphorylase (EC 2.4.1.1), encoded by YP_352949.1.
- ATP + D-Glucose 1-phosphate + H+ => ADPglucose + Diphosphate in the cytosol. Glucose-1-phosphate adenylyltransferase (EC 2.7.7.27), encoded by YP_352624.1 or YP_352948.1.
- ADPglucose => ADP + Glycogen + H+ in the cytosol. Glycogen synthase (ADPGlc) (EC 2.4.1.21), encoded by YP_352947.2.
- Glycogen + Phosphate => D-Glucose 1-phosphate in the cytosol. Glycogen phosphorylase, encoded by YP_352949.1.
- Branching glycogen => Glycogen in the cytosol. Glycogen debranching enzyme (bglycogen -> glycogen) (EC 2.4.1.18), encoded by YP_352283.1.

Genes: YP_354620.1, YP_352556.1, YP_352548.1, YP_354779.1, YP_353479.1, YP_353726.1, YP_354366.1, YP_352791.1, YP_353020.1, YP_354142.1, YP_352509.1, YP_352949.1, YP_352947.2, YP_352283.1, YP_352624.1, YP_352948.1, YP_351483.1, YP_352937.1, YP_354075.1, YP_354266.1, YP_351729.1, YP_352390.1, YP_352549.1, YP_354017.1, YP_354162.1, YP_351814.1, YP_351898.1, YP_352524.1, YP_351999.1

Subsystem: Glycolysis / Gluconeogenesis